Organism: Euzebya pacifica. Proteins placed by automatic annotation (unreviewed entries).

Sub-pathway: cob(II)yrinate a,c-diamide from precorrin-2 (aerobic route)
Step 9 of 10: hydrogenobyrinic acid a,c-diamide synthase (glutamine-hydrolyzing) (EC 6.3.5.9). Genes: cobB (DVS28_a4495, A0A346Y3W3)
  hydrogenobyrinate + 2 L-glutamine + 2 ATP + 2 H2O = hydrogenobyrinate a,c-diamide + 2 L-glutamate + 2 ADP + 2 phosphate + 2 H(+) [RHEA:12544]

Sub-pathway: adenosylcobalamin from cob(II)yrinate a,c-diamide
Step 2 of 7: corrinoid adenosyltransferase (EC 2.5.1.17). Genes: DVS28_a2229 (A0A346XXG4)
  2 cob(II)yrinate a,c diamide + reduced [electron-transfer flavoprotein] + 2 ATP = 2 adenosylcob(III)yrinate a,c-diamide + 2 triphosphate + oxidized [electron-transfer flavoprotein] + 3 H(+) [RHEA:11528]
  2 cob(II)alamin + reduced [electron-transfer flavoprotein] + 2 ATP = 2 adenosylcob(III)alamin + 2 triphosphate + oxidized [electron-transfer flavoprotein] + 3 H(+) [RHEA:28671]
Step 7 of 7: adenosylcobinamide-GDP ribazoletransferase (EC 2.7.8.26). Genes: cobS (DVS28_a3159, A0A346Y038)
  alpha-ribazole 5'-phosphate + adenosylcob(III)inamide-GDP = adenosylcob(III)alamin 5'-phosphate + GMP + H(+) [RHEA:23560]
  alpha-ribazole + adenosylcob(III)inamide-GDP = adenosylcob(III)alamin + GMP + H(+) [RHEA:16049]

Not placed at a step:
Other members. Genes: cobQ (DVS28_a2365, A0A346XXU9), cobD (DVS28_a2591, A0A346XYH4), DVS28_a2600 (A0A346XYI3)

Pathway: adenosylcobalamin biosynthesis (cofactor biosynthesis) in Euzebya pacifica.
